Cobalamine/B12 biosynthesis in Alloacidobacterium dinghuense 4Y35

Genome GCF_014274465.1 (Acidobacteriota); 2 of 24 orthologous groups present.

- CysG, Uroporphyrinogen-III C-methyltransferase (COG0007; EC 2.1.1.107): H7849_RS03285 (WP_186744109.1, 240 aa)
  uroporphyrinogen III + 2 S-adenosyl-L-methionine = precorrin-2 + 2 S-adenosyl-L-homocysteine + H(+)
- BtuR, ATP:corrinoid adenosyltransferase (COG2109; EC 2.5.1.17): H7849_RS20985 (WP_186742232.1, 178 aa)
  (1) 2 cob(II)alamin + reduced [electron-transfer flavoprotein] + 2 ATP = 2 adenosylcob(III)alamin + 2 triphosphate + oxidized [electron-transfer flavoprotein] + 3 H(+). (2) 2 cob(II)yrinate a,c diamide + reduced [electron-transfer flavoprotein] + 2 ATP = 2 adenosylcob(III)yrinate a,c-diamide + 2 triphosphate + oxidized [electron-transfer flavoprotein] + 3 H(+)
Not found in this genome: CobF (COG2243), CobJ (COG1010), CobM (COG2875), CobK (COG2099), CobL (COG2241), CobL (COG2242), CobH (COG2082), CobB (COG1797), CobN (COG1429), CobT2 (COG4547), PduO (COG2096), CobQ (COG1492), CbiB (COG1270), CobY (COG2266), CobU (COG2087), CobS (COG0368), CbiK (COG4822), SirB (COG2138), CbiG (COG2073), CbiD (COG1903), CobT (COG2038), CbiZ (COG1865)
